Lipid metabolism > lipid droplet-associated activities > dehydrogenase (STEROLEOSIN/SLO/HSD)
Citrus clementina, MapMan bin assignment (PLAZA 5.0)

Identifier: 5.9.4
Parent bin: Lipid metabolism > lipid droplet-associated activities

Genes assigned to this bin (3):
- LOC18044313 (11-beta-hydroxysteroid dehydrogenase 1B)
- LOC18044314 (11-beta-hydroxysteroid dehydrogenase-like 6)
- LOC18049644 (11-beta-hydroxysteroid dehydrogenase-like 5)
